# Cell wall organisation > lignin > monolignol biosynthesis > caffeoyl-CoA 3-O-methyltransferase (CCoA-OMT)

Organism: Secale cereale
Source: MapMan bin assignment (PLAZA 5.0)

Genes assigned to this bin (7):
GWHGASIY020414 GWHGASIY021576 GWHGASIY022351 GWHGASIY026753 GWHGASIY030077 GWHGASIY042508 GWHGASIY043636

Identifier: 21.6.1.4
Parent bin: Cell wall organisation > lignin > monolignol biosynthesis
